A KEGG organism pathway
Organism: Rickettsia prowazekii Dachau (Prokaryotes > Bacteria > Alphaproteobacteria > Rickettsia)
Projected from a reference pathway through KEGG orthologs, so not all of it need apply to this organism.

Reactions:
Cyclohexane-1-carboxylate => trans-4-Hydroxycyclohexanecarboxylate. Cyclohexane-1-carboxylate + 2 Reduced ferredoxin + Oxygen + 2 H+ <=> trans-4-Hydroxycyclohexanecarboxylate + 2 Oxidized ferredoxin + H2O (R13327, EC 1.14.15.40). Catalysed by ferredoxin, 2Fe-2S: MA3_00990.
3-Hydroxypimeloyl-CoA => 3-Oxopimeloyl-CoA. 3-Hydroxypimeloyl-CoA + NAD+ <=> 3-Oxopimeloyl-CoA + NADH + H+ (R05305, EC 1.1.1.35). Catalysed by 3-hydroxyacyl-CoA dehydrogenase / enoyl-CoA hydratase / 3-hydroxybutyryl-CoA epimerase: MA3_02710.
Crotonoyl-CoA => (S)-3-Hydroxybutanoyl-CoA. (S)-3-Hydroxybutanoyl-CoA <=> Crotonoyl-CoA + H2O (R03026, EC 4.2.1.17). Catalysed by 3-hydroxyacyl-CoA dehydrogenase / enoyl-CoA hydratase / 3-hydroxybutyryl-CoA epimerase: MA3_02710.
Acetoacetyl-CoA => Acetyl-CoA. 2 Acetyl-CoA <=> CoA + Acetoacetyl-CoA (R00238, EC 2.3.1.9). Catalysed by acetyl-CoA C-acetyltransferase: MA3_03605.

Compounds on the reference map, across all species:
Pyruvate; Acetyl-CoA; Oxaloacetate; Acetaldehyde; Catechol; Succinyl-CoA; Phenol; 4-Hydroxybenzoate; Benzoate; 2,3-Dihydroxybenzoate; 3,4-Dihydroxybenzoate; Acetoacetyl-CoA; Benzoyl-CoA; Glutaryl-CoA; Hydroquinone; 3-Hydroxybenzoate; 2-Hydroxy-2,4-pentadienoate; 2,5-Dihydroxybenzoate; 2-Hydroxymuconate semialdehyde; 3-Oxoadipate; Crotonoyl-CoA; Pimeloyl-CoA; (S)-3-Hydroxybutanoyl-CoA; 3-Carboxy-cis,cis-muconate; 2-Carboxy-2,5-dihydro-5-oxofuran-2-acetate; Benzene; Resorcinol; 2-Maleylacetate; 3-Oxoadipyl-CoA; Glutaconyl-1-CoA; cis,cis-Muconate; 2-Hydroxymuconate; 4-Methoxybenzoate; Benzene-1,2,4-triol; 4-Hydroxybenzoyl-CoA; gamma-Oxalocrotonate; 2-Oxo-2,3-dihydrofuran-5-acetate; 4-Hydroxy-2-oxopentanoate; 2-Pyrone-4,6-dicarboxylate; 3-Hydroxy-cis,cis-muconate; 4-Oxocyclohexanecarboxylate; cis-1,2-Dihydrobenzene-1,2-diol; 4-Carboxy-4-hydroxy-2-oxoadipate; (1E,3E)-4-Hydroxybuta-1,3-diene-1,2,4-tricarboxylate; trans-4-Hydroxycyclohexanecarboxylate; (1E)-4-Oxobut-1-ene-1,2,4-tricarboxylate; 3-Carboxy-2-hydroxymuconate semialdehyde; 4-Carboxy-2-hydroxymuconate semialdehyde; 3-Carboxy-2,5-dihydro-5-oxofuran-2-acetate; 2-Hydroxy-2-hydropyrone-4,6-dicarboxylate; Parapyruvate; 4-Methylene-2-oxoglutarate; (1R,6S)-1,6-Dihydroxycyclohexa-2,4-diene-1-carboxylate; Cyclohexa-1,5-diene-1-carbonyl-CoA; 2-Aminobenzenesulfonate; 3-Sulfocatechol; 3-Hydroxypimeloyl-CoA; 3-Oxopimeloyl-CoA; 6-Carboxyhex-2-enoyl-CoA; 6-Hydroxycyclohex-1-ene-1-carbonyl-CoA; Cyclohexa-2,5-diene-1-carbonyl-CoA; Cyclohexa-1,4-diene-1-carbonyl-CoA; Cyclohex-1-ene-1-carbonyl-CoA; 2-Hydroxycyclohexane-1-carbonyl-CoA; 2-Oxocyclohexane-1-carbonyl-CoA; 6-Oxocyclohex-1-ene-1-carbonyl-CoA; Cyclohexane-1-carboxylate; Cyclohexane-1-carbonyl-CoA; 5-Carboxy-2-pentenoyl-CoA; (S)-5-Oxo-2,5-dihydrofuran-2-acetate; 3,4-Didehydroadipyl-CoA; 3,4-Didehydroadipyl-CoA semialdehyde; 2,3-Epoxy-2,3-dihydrobenzoyl-CoA; 2,6-Dihydroxybenzoate; cis-4-Hydroxycyclohexane-1-carboxylate; 4-Oxocyclohex-2-ene-1-carboxylate; 4-Oxocyclohex-2,5-dienecarboxylate

Name of this pathway: Benzoate degradation - Rickettsia prowazekii Dachau
KEGG pathway rpz00362
Class: Metabolism > Xenobiotics biodegradation and metabolism

Related pathways:
Glycolysis / Gluconeogenesis; Citrate cycle (TCA cycle); Folate biosynthesis
